Pathway: Other glycan degradation - Polaribacter vadi
KEGG pathway pob00511
Organism: Polaribacter vadi (Prokaryotes > Bacteria > Bacteroidota > Polaribacter)
The steps and any description are KEGG's general ones. This genome's genes are matched to them by orthology.
Class: Metabolism > Glycan biosynthesis and metabolism

Genes
LPB03_05605: DNA primase [K01190; EC 3.2.1.23]
LPB03_10335: glycoside hydrolase [K01190; EC 3.2.1.23]
LPB03_10470: beta-galactosidase [K01190; EC 3.2.1.23]
LPB03_14065: glycoside hydrolase family 20 [K12373; EC 3.2.1.52]
LPB03_15960: glycoside hydrolase family 20 [K12373; EC 3.2.1.52]
LPB03_14085: N-acetyl-beta-hexosaminidase [K14459; EC 3.2.1.52]
LPB03_10365: alpha-L-fucosidase [K15923; EC 3.2.1.51]
LPB03_16330: glycosylasparaginase [K01444; EC 3.5.1.26]
LPB03_00475: glycosyl hydrolase family 30 [K01201; EC 3.2.1.45]
LPB03_04950: glycosyl hydrolase [K01201; EC 3.2.1.45]
